A KEGG organism pathway
Organism: Polymorphospora rubra (Prokaryotes > Bacteria > Actinomycetota > Polymorphospora)
Derived from the reference map by orthology, which does not show that the pathway is active here.

## Reaction sequence 1
Step 1: Acetyl-CoA <=> Acetyl phosphate. Acetyl-CoA + Orthophosphate <=> CoA + Acetyl phosphate (R00230, EC 2.3.1.8). Catalysed by phosphate acetyltransferase: pta (Prubr_35780).
Step 2: Acetyl phosphate <=> Acetate. ATP + Acetate <=> ADP + Acetyl phosphate (R00315, EC 2.7.2.1). Catalysed by acetate kinase: ackA_1 (Prubr_35770), ackA_2 (Prubr_58930).

## Further reactions
L-Glutamate => 2-Oxoglutarate. L-Glutamate + NAD+ + H2O <=> 2-Oxoglutarate + Ammonia + NADH + H+ (R00243, EC 1.4.1.2). Catalysed by glutamate dehydrogenase: Prubr_38360.
Taurine => 5-L-Glutamyl-taurine. (5-L-Glutamyl)-peptide + Taurine <=> Peptide + 5-L-Glutamyl-taurine (R01687, EC 2.3.2.2). Catalysed by gamma-glutamyltranspeptidase / glutathione hydrolase: Prubr_29760.
L-Alanine <=> Pyruvate. L-Alanine + NAD+ + H2O <=> Pyruvate + Ammonia + NADH + H+ (R00396, EC 1.4.1.1). Catalysed by alanine dehydrogenase: Prubr_49790.

## Compounds on the reference map, across all species
Pyruvate; Acetyl-CoA; L-Glutamate; 2-Oxoglutarate; Acetate; L-Alanine; Acetaldehyde; Sulfite; L-Cysteine; Acetyl phosphate; Taurine; L-Cysteate; Hypotaurine; Sulfoacetaldehyde; 3-Sulfino-L-alanine; Cysteamine; Taurocyamine; N-Phosphotaurocyamine; Taurocholate; 2-Hydroxyethanesulfonate; 5-L-Glutamyl-taurine; Aminoacetaldehyde; Sulfoacetate; Sulfoacetyl-CoA

Name of this pathway: Taurine and hypotaurine metabolism - Polymorphospora rubra
KEGG pathway pry00430
Class: Metabolism > Metabolism of other amino acids

## Modules complete in this genome
Phosphate acetyltransferase-acetate kinase pathway, acetyl-CoA => acetate (M00579)

## Related pathways
Cysteine and methionine metabolism; Cyanoamino acid metabolism; Glutathione metabolism; Pyruvate metabolism; Sulfur metabolism
